# Pyrimidine metabolism - Pseudoalteromonas marina
KEGG pathway pmaa00240
Organism: Pseudoalteromonas marina (Prokaryotes > Bacteria > other Gammaproteobacteria > Pseudoalteromonas)
Genes are placed on KEGG's reference pathway by orthology. The organism may not use every step.
Class: Metabolism > Nucleotide metabolism

De novo pyrimidine biosynthesis, glutamine (+ PRPP) => UMP (module M00051, partly present)
Step 1: L-Glutamine => Carbamoyl phosphate. 2 ATP + L-Glutamine + HCO3- + H2O <=> 2 ADP + Orthophosphate + L-Glutamate + Carbamoyl phosphate (R00575, EC 6.3.5.5). Catalysed by carbamoyl-phosphate synthase large subunit: carB (CPA52_09655); carbamoyl-phosphate synthase small subunit: CPA52_09660.
Step 2: Carbamoyl phosphate => N-Carbamoyl-L-aspartate. Carbamoyl phosphate + L-Aspartate <=> Orthophosphate + N-Carbamoyl-L-aspartate (R01397, EC 2.1.3.2). Catalysed by aspartate carbamoyltransferase catalytic subunit: CPA52_03965.
Step 3: N-Carbamoyl-L-aspartate <=> (S)-Dihydroorotate. (S)-Dihydroorotate + H2O <=> N-Carbamoyl-L-aspartate (R01993, EC 3.5.2.3). Catalysed by dihydroorotase: CPA52_09925.
Step 4: (S)-Dihydroorotate <=> Orotate. (S)-Dihydroorotate + Quinone <=> Orotate + Hydroquinone (R01868, EC 1.3.5.2). Catalysed by dihydroorotate dehydrogenase: CPA52_08805.
Step 5: Orotate + 5-Phospho-alpha-D-ribose 1-diphosphate <=> Orotidine 5'-phosphate. Orotidine 5'-phosphate + Diphosphate <=> Orotate + 5-Phospho-alpha-D-ribose 1-diphosphate (R01870, EC 2.4.2.10). Catalysed by orotate phosphoribosyltransferase: CPA52_14660.
Step 6: Orotidine 5'-phosphate => UMP. Orotidine 5'-phosphate <=> UMP + CO2 (R00965, EC 4.1.1.23). Catalysed by orotidine-5'-phosphate decarboxylase: CPA52_07685.

Pyrimidine ribonucleotide biosynthesis, UMP => UDP/UTP,CDP/CTP (module M00052, partly present)
Step 1: UMP <=> UDP. ATP + UMP <=> ADP + UDP (R00158, EC 2.7.4.22). Catalysed by uridylate kinase: CPA52_05100.
Step 2: UDP <=> UTP. Reaction R00156. No gene is listed for this step.
Step 3: UTP => CTP. ATP + UTP + Ammonia <=> ADP + Orthophosphate + CTP (R00571, EC 6.3.4.2). Catalysed by CTP synthase: pyrG (CPA52_12005). Alternatively: ATP + UTP + L-Glutamine + H2O <=> ADP + Orthophosphate + CTP + L-Glutamate (R00573, EC 6.3.4.2). Catalysed by CTP synthase: pyrG.
Step 4: CTP <=> CDP. Reaction R00570. No gene is listed for this step.

Pyrimidine deoxyribonucleotide biosynthesis, UDP => dTTP (module M00938, partly present)
Step 1: UDP => dUDP. dUDP + Thioredoxin disulfide + H2O <=> Thioredoxin + UDP (R02018, EC 1.17.4.1). Catalysed by ribonucleoside-diphosphate reductase alpha chain: CPA52_07630; ribonucleoside-diphosphate reductase beta chain: CPA52_07625.
Step 2: dUDP <=> dUTP. Reaction R02331. No gene is listed for this step.
Step 3: dUTP => dUMP. Reaction R02100. No gene is listed for this step.
Step 4: dUMP => dTMP. dUMP + 5,10-Methylenetetrahydrofolate <=> Dihydrofolate + dTMP (R02101, EC 2.1.1.45). Catalysed by thymidylate synthase: CPA52_11960.
Step 5: dTMP => dTDP. ATP + dTMP <=> ADP + dTDP (R02094, EC 2.7.4.9). Catalysed by dTMP kinase: CPA52_06360.
Step 6: dTDP <=> dTTP. Reaction R02093. No gene is listed for this step.

Further reactions
* UMP => Uridine. UMP + H2O <=> Uridine + Orthophosphate (R00963, EC 3.1.3.5, 3.1.3.-). Catalysed by 5'/3'-nucleotidase: CPA52_12275; pyrimidine 5'-nucleotidase: CPA52_13250; 5'-nucleotidase / UDP-sugar diphosphatase: CPA52_04450.
* Uridine <=> Uracil. Uridine + Orthophosphate <=> Uracil + alpha-D-Ribose 1-phosphate (R01876, EC 2.4.2.2). Catalysed by purine/pyrimidine-nucleoside phosphorylase: CPA52_12355.
* dUMP => dUDP. ATP + dUMP <=> ADP + dUDP (R02098, EC 2.7.4.9). Catalysed by dTMP kinase: CPA52_06360.
* dUMP => Deoxyuridine. dUMP + H2O <=> Deoxyuridine + Orthophosphate (R02102, EC 3.1.3.5, 3.1.3.-). Catalysed by 5'/3'-nucleotidase: CPA52_12275; pyrimidine 5'-nucleotidase: CPA52_13250; 5'-nucleotidase / UDP-sugar diphosphatase: CPA52_04450.
* dTMP => Thymidine. dTMP + H2O <=> Thymidine + Orthophosphate (R01569, EC 3.1.3.5, 3.1.3.-). Catalysed by 5'/3'-nucleotidase: CPA52_12275; pyrimidine 5'-nucleotidase: CPA52_13250; 5'-nucleotidase / UDP-sugar diphosphatase: CPA52_04450.
* Thymidine <=> Thymine + 2-Deoxy-D-ribose 1-phosphate. Thymidine + Orthophosphate <=> Thymine + 2-Deoxy-D-ribose 1-phosphate (R01570, EC 2.4.2.2). Catalysed by purine/pyrimidine-nucleoside phosphorylase: CPA52_12355.
* dTTP => dTMP. dTTP + H2O <=> dTMP + Diphosphate (R11323, EC 3.6.1.9, 3.6.1.-). Catalysed by nucleoside triphosphate diphosphatase: CPA52_12010; nucleoside triphosphate pyrophosphatase: CPA52_14220.
* UTP => UMP. UTP + H2O <=> UMP + Diphosphate (R00662, EC 3.6.1.9, 3.6.1.-). Catalysed by nucleoside triphosphate diphosphatase: CPA52_12010; nucleoside triphosphate pyrophosphatase: CPA52_14220; UTP pyrophosphatase: CPA52_05620.
* CTP => CMP. CTP + H2O <=> CMP + Diphosphate (R00515, EC 3.6.1.9, 3.6.1.-). Catalysed by nucleoside triphosphate diphosphatase: CPA52_12010; nucleoside triphosphate pyrophosphatase: CPA52_14220.
* Cytosine <=> Cytidine. Cytidine + Orthophosphate <=> Cytosine + alpha-D-Ribose 1-phosphate (R02296, EC 2.4.2.2). Catalysed by purine/pyrimidine-nucleoside phosphorylase: CPA52_12355.
* CMP => Cytidine. CMP + H2O <=> Cytidine + Orthophosphate (R00511, EC 3.1.3.5, 3.1.3.-). Catalysed by 5'/3'-nucleotidase: CPA52_12275; pyrimidine 5'-nucleotidase: CPA52_13250; 5'-nucleotidase / UDP-sugar diphosphatase: CPA52_04450.
* CMP <=> CDP. ATP + CMP <=> ADP + CDP (R00512, EC 2.7.4.25). Catalysed by CMP/dCMP kinase: CPA52_07660.
* CDP => dCDP. dCDP + Thioredoxin disulfide + H2O <=> Thioredoxin + CDP (R02024, EC 1.17.4.1). Catalysed by ribonucleoside-diphosphate reductase alpha chain: CPA52_07630; ribonucleoside-diphosphate reductase beta chain: CPA52_07625.
* dCMP => Deoxycytidine. dCMP + H2O <=> Deoxycytidine + Orthophosphate (R01664, EC 3.1.3.5, 3.1.3.-). Catalysed by 5'/3'-nucleotidase: CPA52_12275; pyrimidine 5'-nucleotidase: CPA52_13250; 5'-nucleotidase / UDP-sugar diphosphatase: CPA52_04450.
* dCMP <=> dCDP. ATP + dCMP <=> ADP + dCDP (R01665, EC 2.7.4.25). Catalysed by CMP/dCMP kinase: CPA52_07660.
* dCTP => dUTP. dCTP + H2O <=> dUTP + Ammonia (R02325, EC 3.5.4.13). Catalysed by dCTP deaminase: CPA52_07110.
* 3'-UMP => Uridine. 3'-UMP + H2O <=> Uridine + Orthophosphate (R01877, EC 3.1.3.6). Catalysed by 5'/3'-nucleotidase: CPA52_12275.
* 3'-CMP => Cytidine. 3'-CMP + H2O <=> Cytidine + Orthophosphate (R02370, EC 3.1.3.6). Catalysed by 5'/3'-nucleotidase: CPA52_12275.
